Organism: Enterococcus saigonensis. Proteins placed by automatic annotation (unreviewed entries).

Member: phosphatidylglycerol--prolipoprotein diacylglyceryl transferase (EC 2.5.1.145). Genes: lgt (EsVE80_08830, A0A679IAG3)
  L-cysteinyl-[prolipoprotein] + a 1,2-diacyl-sn-glycero-3-phospho-(1'-sn-glycerol) = an S-1,2-diacyl-sn-glyceryl-L-cysteinyl-[prolipoprotein] + sn-glycerol 1-phosphate + H(+) [RHEA:56712]

Pathway: lipoprotein biosynthesis (diacylglyceryl transfer) (protein modification) in Enterococcus saigonensis.
